5-phospho-alpha-D-ribose 1-diphosphate biosynthesis in Rugamonas aquatica

Class: Metabolic intermediate biosynthesis. Proteins placed by automatic annotation (unreviewed entries).

Sub-pathway: 5-phospho-alpha-D-ribose 1-diphosphate from D-ribose 5-phosphate (route I)
Step 1 of 1: ribose-phosphate diphosphokinase (EC 2.7.6.1). Genes: prs (GEV02_25355, A0A6A7N9B2)
  D-ribose 5-phosphate + ATP = 5-phospho-alpha-D-ribose 1-diphosphate + AMP + H(+) [RHEA:15609]

Not placed at a step:
Member: phosphopentomutase (EC 5.4.2.7). Genes: deoB (GEV02_04970, A0A6A7MXL8)
  alpha-D-ribose 1-phosphate = D-ribose 5-phosphate [RHEA:18793]
  2-deoxy-alpha-D-ribose 1-phosphate = 2-deoxy-D-ribose 5-phosphate [RHEA:27658]
